Protein biosynthesis > ribosome biogenesis > large ribosomal subunit (LSU) > LSU processome > pre-60S ribosomal subunit nuclear assembly > assembly factor (SMO4)
Calamus simplicifolius, MapMan bin assignment (PLAZA 5.0)

Identifier: 17.1.2.2.1.8
Parent bin: Protein biosynthesis > ribosome biogenesis > large ribosomal subunit (LSU) > LSU processome > pre-60S ribosomal subunit nuclear assembly

Genes assigned to this bin (1):
- CALSI_Maker00001028
